Enzyme classification > EC_5 isomerases > EC_5.2 cis-trans-isomerase
Tarenaya hassleriana, MapMan bin assignment (PLAZA 5.0)

Identifier: 50.5.2
Parent bin: Enzyme classification > EC_5 isomerases

Genes assigned to this bin (5):
- THA.LOC104805013
- THA.LOC104808300
- THA.LOC104817453
- THA.LOC104818884
- THA.LOC104822922
